Organism: Urechidicola croceus. Proteins placed by automatic annotation (unreviewed entries).

Member: thymidylate synthase (EC 2.1.1.45). Genes: thyA (LPB138_08005, A0A1D8P7U1)
  dUMP + (6R)-5,10-methylene-5,6,7,8-tetrahydrofolate = 7,8-dihydrofolate + dTMP [RHEA:12104]

Pathway: dTTP biosynthesis (pyrimidine metabolism) in Urechidicola croceus.
